# Fatty acid degradation - Clarias gariepinus (North African catfish)
KEGG pathway cgar00071
Organism: Clarias gariepinus (North African catfish) (Eukaryotes > Animals > Fishes > Siluriformes)
The steps and any description are KEGG's general ones. This genome's genes are matched to them by orthology.
Class: Metabolism > Lipid metabolism

[beta-Oxidation (module M00087, complete in this genome)]
(1) Palmitoyl-CoA => trans-Hexadec-2-enoyl-CoA. Palmitoyl-CoA + FAD <=> trans-Hexadec-2-enoyl-CoA + FADH2 (R01279, EC 1.3.3.6, 1.3.8.7, 1.3.8.8, 1.3.8.9). Catalysed by acyl-CoA oxidase: acox1 (128526461), acox3 (128527186); acyl-CoA dehydrogenase: acadm (128533573); long-chain-acyl-CoA dehydrogenase: acadl (128527518); very long chain acyl-CoA dehydrogenase: acadvl (128518663).
(2) trans-Hexadec-2-enoyl-CoA <=> (S)-3-Hydroxyhexadecanoyl-CoA. (S)-3-Hydroxyhexadecanoyl-CoA <=> trans-Hexadec-2-enoyl-CoA + H2O (R04738, EC 4.2.1.17). Catalysed by enoyl-CoA hydratase: echs1 (128529233); enoyl-CoA hydratase / 3-hydroxyacyl-CoA dehydrogenase / 3,2-trans-enoyl-CoA isomerase: ehhadh (128516594); enoyl-CoA hydratase / long-chain 3-hydroxyacyl-CoA dehydrogenase: hadhaa (128509869), hadhab (128536147).
(3) (S)-3-Hydroxyhexadecanoyl-CoA <=> 3-Oxopalmitoyl-CoA. (S)-3-Hydroxyhexadecanoyl-CoA + NAD+ <=> 3-Oxopalmitoyl-CoA + NADH + H+ (R04737, EC 1.1.1.211, 1.1.1.35). Catalysed by 3-hydroxyacyl-CoA dehydrogenase: hadh (128517002); enoyl-CoA hydratase / 3-hydroxyacyl-CoA dehydrogenase / 3,2-trans-enoyl-CoA isomerase: ehhadh; enoyl-CoA hydratase / long-chain 3-hydroxyacyl-CoA dehydrogenase: hadhaa, hadhab.
(4) 3-Oxopalmitoyl-CoA <=> Tetradecanoyl-CoA + Acetyl-CoA. Tetradecanoyl-CoA + Acetyl-CoA <=> CoA + 3-Oxopalmitoyl-CoA (R03991, EC 2.3.1.16). Catalysed by acetyl-CoA acyltransferase 2: acaa2 (128529784); acetyl-CoA acyltransferase: hadhb (128509879); acetyl-CoA acyltransferase 1: acaa1 (128514194).
(5) Tetradecanoyl-CoA => trans-Tetradec-2-enoyl-CoA. Tetradecanoyl-CoA + FAD <=> trans-Tetradec-2-enoyl-CoA + FADH2 (R03990, EC 1.3.3.6, 1.3.8.7, 1.3.8.8, 1.3.8.9). Catalysed by acyl-CoA oxidase: acox1, acox3; acyl-CoA dehydrogenase: acadm; long-chain-acyl-CoA dehydrogenase: acadl; very long chain acyl-CoA dehydrogenase: acadvl.
(6) trans-Tetradec-2-enoyl-CoA <=> (S)-3-Hydroxytetradecanoyl-CoA. (S)-3-Hydroxytetradecanoyl-CoA <=> trans-Tetradec-2-enoyl-CoA + H2O (R04740, EC 4.2.1.17). Catalysed by enoyl-CoA hydratase: echs1; enoyl-CoA hydratase / 3-hydroxyacyl-CoA dehydrogenase / 3,2-trans-enoyl-CoA isomerase: ehhadh; enoyl-CoA hydratase / long-chain 3-hydroxyacyl-CoA dehydrogenase: hadhaa, hadhab.
(7) (S)-3-Hydroxytetradecanoyl-CoA <=> 3-Oxotetradecanoyl-CoA. (S)-3-Hydroxytetradecanoyl-CoA + NAD+ <=> 3-Oxotetradecanoyl-CoA + NADH (R04739, EC 1.1.1.211, 1.1.1.35). Catalysed by 3-hydroxyacyl-CoA dehydrogenase: hadh; enoyl-CoA hydratase / 3-hydroxyacyl-CoA dehydrogenase / 3,2-trans-enoyl-CoA isomerase: ehhadh; enoyl-CoA hydratase / long-chain 3-hydroxyacyl-CoA dehydrogenase: hadhaa, hadhab.
(8) 3-Oxotetradecanoyl-CoA <=> Lauroyl-CoA + Acetyl-CoA. Lauroyl-CoA + Acetyl-CoA <=> CoA + 3-Oxotetradecanoyl-CoA (R03858, EC 2.3.1.16). Catalysed by acetyl-CoA acyltransferase 2: acaa2; acetyl-CoA acyltransferase: hadhb; acetyl-CoA acyltransferase 1: acaa1.
(9) Lauroyl-CoA => 2-trans-Dodecenoyl-CoA. Lauroyl-CoA + FAD <=> 2-trans-Dodecenoyl-CoA + FADH2 (R03857, EC 1.3.3.6, 1.3.8.7, 1.3.8.8). Catalysed by acyl-CoA oxidase: acox1, acox3; acyl-CoA dehydrogenase: acadm; long-chain-acyl-CoA dehydrogenase: acadl.
(10) 2-trans-Dodecenoyl-CoA <=> (S)-3-Hydroxydodecanoyl-CoA. (S)-3-Hydroxydodecanoyl-CoA <=> 2-trans-Dodecenoyl-CoA + H2O (R04170, EC 4.2.1.17). Catalysed by enoyl-CoA hydratase: echs1; enoyl-CoA hydratase / 3-hydroxyacyl-CoA dehydrogenase / 3,2-trans-enoyl-CoA isomerase: ehhadh; enoyl-CoA hydratase / long-chain 3-hydroxyacyl-CoA dehydrogenase: hadhaa, hadhab.
(11) (S)-3-Hydroxydodecanoyl-CoA <=> 3-Oxododecanoyl-CoA. (S)-3-Hydroxydodecanoyl-CoA + NAD+ <=> 3-Oxododecanoyl-CoA + NADH + H+ (R04741, EC 1.1.1.211, 1.1.1.35). Catalysed by 3-hydroxyacyl-CoA dehydrogenase: hadh; enoyl-CoA hydratase / 3-hydroxyacyl-CoA dehydrogenase / 3,2-trans-enoyl-CoA isomerase: ehhadh; enoyl-CoA hydratase / long-chain 3-hydroxyacyl-CoA dehydrogenase: hadhaa, hadhab.
(12) 3-Oxododecanoyl-CoA <=> Decanoyl-CoA + Acetyl-CoA. Decanoyl-CoA + Acetyl-CoA <=> CoA + 3-Oxododecanoyl-CoA (R04742, EC 2.3.1.16). Catalysed by acetyl-CoA acyltransferase 2: acaa2; acetyl-CoA acyltransferase: hadhb; acetyl-CoA acyltransferase 1: acaa1.
(13) Decanoyl-CoA => trans-Dec-2-enoyl-CoA. Decanoyl-CoA + FAD <=> trans-Dec-2-enoyl-CoA + FADH2 (R04754, EC 1.3.3.6, 1.3.8.7, 1.3.8.8). Catalysed by acyl-CoA oxidase: acox1, acox3; acyl-CoA dehydrogenase: acadm; long-chain-acyl-CoA dehydrogenase: acadl.
(14) trans-Dec-2-enoyl-CoA <=> (S)-Hydroxydecanoyl-CoA. (S)-Hydroxydecanoyl-CoA <=> trans-Dec-2-enoyl-CoA + H2O (R04744, EC 4.2.1.17). Catalysed by enoyl-CoA hydratase: echs1; enoyl-CoA hydratase / 3-hydroxyacyl-CoA dehydrogenase / 3,2-trans-enoyl-CoA isomerase: ehhadh; enoyl-CoA hydratase / long-chain 3-hydroxyacyl-CoA dehydrogenase: hadhaa, hadhab.
(15) (S)-Hydroxydecanoyl-CoA <=> 3-Oxodecanoyl-CoA. (S)-Hydroxydecanoyl-CoA + NAD+ <=> 3-Oxodecanoyl-CoA + NADH + H+ (R04743, EC 1.1.1.211, 1.1.1.35). Catalysed by 3-hydroxyacyl-CoA dehydrogenase: hadh; enoyl-CoA hydratase / 3-hydroxyacyl-CoA dehydrogenase / 3,2-trans-enoyl-CoA isomerase: ehhadh; enoyl-CoA hydratase / long-chain 3-hydroxyacyl-CoA dehydrogenase: hadhaa, hadhab.
(16) 3-Oxodecanoyl-CoA <=> Octanoyl-CoA + Acetyl-CoA. Octanoyl-CoA + Acetyl-CoA <=> CoA + 3-Oxodecanoyl-CoA (R03778, EC 2.3.1.16). Catalysed by acetyl-CoA acyltransferase 2: acaa2; acetyl-CoA acyltransferase: hadhb; acetyl-CoA acyltransferase 1: acaa1.
(17) Octanoyl-CoA => trans-Oct-2-enoyl-CoA. Octanoyl-CoA + FAD <=> trans-Oct-2-enoyl-CoA + FADH2 (R03777, EC 1.3.3.6, 1.3.8.7, 1.3.8.8). Catalysed by acyl-CoA oxidase: acox1, acox3; acyl-CoA dehydrogenase: acadm; long-chain-acyl-CoA dehydrogenase: acadl.
(18) trans-Oct-2-enoyl-CoA <=> (S)-3-Hydroxyoctanoyl-CoA. (S)-3-Hydroxyoctanoyl-CoA <=> trans-Oct-2-enoyl-CoA + H2O (R04746, EC 4.2.1.17). Catalysed by enoyl-CoA hydratase: echs1; enoyl-CoA hydratase / 3-hydroxyacyl-CoA dehydrogenase / 3,2-trans-enoyl-CoA isomerase: ehhadh; enoyl-CoA hydratase / long-chain 3-hydroxyacyl-CoA dehydrogenase: hadhaa, hadhab.
(19) (S)-3-Hydroxyoctanoyl-CoA <=> 3-Oxooctanoyl-CoA. (S)-3-Hydroxyoctanoyl-CoA + NAD+ <=> 3-Oxooctanoyl-CoA + NADH + H+ (R04745, EC 1.1.1.211, 1.1.1.35). Catalysed by 3-hydroxyacyl-CoA dehydrogenase: hadh; enoyl-CoA hydratase / 3-hydroxyacyl-CoA dehydrogenase / 3,2-trans-enoyl-CoA isomerase: ehhadh; enoyl-CoA hydratase / long-chain 3-hydroxyacyl-CoA dehydrogenase: hadhaa, hadhab.
(20) 3-Oxooctanoyl-CoA <=> Hexanoyl-CoA + Acetyl-CoA. Hexanoyl-CoA + Acetyl-CoA <=> CoA + 3-Oxooctanoyl-CoA (R04747, EC 2.3.1.16). Catalysed by acetyl-CoA acyltransferase 2: acaa2; acetyl-CoA acyltransferase: hadhb; acetyl-CoA acyltransferase 1: acaa1.
(21) Hexanoyl-CoA => trans-Hex-2-enoyl-CoA. Hexanoyl-CoA + FAD <=> trans-Hex-2-enoyl-CoA + FADH2 (R04751, EC 1.3.3.6, 1.3.8.1, 1.3.8.5, 1.3.8.7, 1.3.8.8). Catalysed by acyl-CoA oxidase: acox1, acox3; butyryl-CoA dehydrogenase: acads (128505394); acyl-CoA dehydrogenase: acadm; long-chain-acyl-CoA dehydrogenase: acadl; short-chain 2-methylacyl-CoA dehydrogenase: acadsb (128541402).
(22) trans-Hex-2-enoyl-CoA <=> (S)-Hydroxyhexanoyl-CoA. (S)-Hydroxyhexanoyl-CoA <=> trans-Hex-2-enoyl-CoA + H2O (R04749, EC 4.2.1.17). Catalysed by enoyl-CoA hydratase: echs1; enoyl-CoA hydratase / 3-hydroxyacyl-CoA dehydrogenase / 3,2-trans-enoyl-CoA isomerase: ehhadh; enoyl-CoA hydratase / long-chain 3-hydroxyacyl-CoA dehydrogenase: hadhaa, hadhab.
(23) (S)-Hydroxyhexanoyl-CoA <=> 3-Oxohexanoyl-CoA. (S)-Hydroxyhexanoyl-CoA + NAD+ <=> 3-Oxohexanoyl-CoA + NADH + H+ (R04748, EC 1.1.1.211, 1.1.1.35). Catalysed by 3-hydroxyacyl-CoA dehydrogenase: hadh; enoyl-CoA hydratase / 3-hydroxyacyl-CoA dehydrogenase / 3,2-trans-enoyl-CoA isomerase: ehhadh; enoyl-CoA hydratase / long-chain 3-hydroxyacyl-CoA dehydrogenase: hadhaa, hadhab.
(24) 3-Oxohexanoyl-CoA <=> Butanoyl-CoA + Acetyl-CoA. Acetyl-CoA + Butanoyl-CoA <=> CoA + 3-Oxohexanoyl-CoA (R01177, EC 2.3.1.16, 2.3.1.9). Catalysed by acetyl-CoA C-acetyltransferase: acat2 (128514695), acat1 (128545373); acetyl-CoA acyltransferase 2: acaa2; acetyl-CoA acyltransferase: hadhb; acetyl-CoA acyltransferase 1: acaa1.
(25) Butanoyl-CoA => Crotonoyl-CoA. Butanoyl-CoA + FAD <=> FADH2 + Crotonoyl-CoA (R01175, EC 1.3.3.6, 1.3.8.1, 1.3.8.7). Catalysed by acyl-CoA oxidase: acox1, acox3; butyryl-CoA dehydrogenase: acads; acyl-CoA dehydrogenase: acadm; short-chain 2-methylacyl-CoA dehydrogenase: acadsb.
(26) Crotonoyl-CoA <=> (S)-3-Hydroxybutanoyl-CoA. (S)-3-Hydroxybutanoyl-CoA <=> Crotonoyl-CoA + H2O (R03026, EC 4.2.1.17). Catalysed by enoyl-CoA hydratase: echs1; enoyl-CoA hydratase / 3-hydroxyacyl-CoA dehydrogenase / 3,2-trans-enoyl-CoA isomerase: ehhadh; enoyl-CoA hydratase / long-chain 3-hydroxyacyl-CoA dehydrogenase: hadhaa, hadhab.
(27) (S)-3-Hydroxybutanoyl-CoA <=> Acetoacetyl-CoA. (S)-3-Hydroxybutanoyl-CoA + NAD+ <=> Acetoacetyl-CoA + NADH + H+ (R01975, EC 1.1.1.35). Catalysed by 3-hydroxyacyl-CoA dehydrogenase: hadh; enoyl-CoA hydratase / 3-hydroxyacyl-CoA dehydrogenase / 3,2-trans-enoyl-CoA isomerase: ehhadh.
(28) Acetoacetyl-CoA <=> Acetyl-CoA. 2 Acetyl-CoA <=> CoA + Acetoacetyl-CoA (R00238, EC 2.3.1.16, 2.3.1.9). Catalysed by acetyl-CoA C-acetyltransferase: acat2, acat1; acetyl-CoA acyltransferase 2: acaa2; acetyl-CoA acyltransferase: hadhb; acetyl-CoA acyltransferase 1: acaa1.

[Further reactions]
Hexadecanoic acid <=> Palmitoyl-CoA. ATP + Hexadecanoic acid + CoA <=> AMP + Palmitoyl-CoA + Diphosphate (R01280, EC 6.2.1.3). Catalysed by long-chain-fatty-acid---CoA ligase: acsl6 (128507399), acsl1a (128508548), acsl1b (128509651), acsl4b (128512530), acsl3b (128513000), acsl2 (128530037), acsl4a (128531716), acsl5 (128541694); long-chain-fatty-acid---CoA ligase: 128509813.
L-Palmitoylcarnitine => Palmitoyl-CoA. Palmitoyl-CoA + L-Carnitine <=> CoA + L-Palmitoylcarnitine (R01923, EC 2.3.1.21). Catalysed by carnitine O-palmitoyltransferase 1, liver isoform: cpt1aa (128519535), 128519942, cpt1b (128527573), cpt1ab (128542527); carnitine O-palmitoyltransferase 2: cpt2 (128530416).
Glutaryl-CoA => Crotonoyl-CoA. Glutaryl-CoA + FAD <=> FADH2 + Crotonoyl-CoA + CO2 (R02487, EC 1.3.8.6). Catalysed by glutaryl-CoA dehydrogenase: gcdhb (128545105).
cis,cis-3,6-Dodecadienoyl-CoA <=> trans,cis-Lauro-2,6-dienoyl-CoA (R04756, EC 5.3.3.8). Catalysed by enoyl-CoA hydratase / 3-hydroxyacyl-CoA dehydrogenase / 3,2-trans-enoyl-CoA isomerase: ehhadh.
Primary alcohol <=> Aldehyde. Primary alcohol + NAD+ <=> Aldehyde + NADH + H+ (R00623, EC 1.1.1.1). Catalysed by S-(hydroxymethyl)glutathione dehydrogenase / alcohol dehydrogenase: 128531489.
Aldehyde <=> Fatty acid. Aldehyde + NAD+ + H2O <=> Fatty acid + NADH + H+ (R00631, EC 1.2.1.3). Catalysed by aldehyde dehydrogenase (NAD+): aldh3a2b (128507794), 128509103, aldh3a2a (128532593), 128533737, aldh16a1 (128545026); aldehyde dehydrogenase family 9 member A1: aldh9a1a.1 (128530035), aldh9a1b (128530409); aldehyde dehydrogenase family 7 member A1: aldh7a1 (128545620).
Fatty acid => omega-Hydroxy fatty acid. Fatty acid + Oxygen + [Reduced NADPH---hemoprotein reductase] <=> omega-Hydroxy fatty acid + [Oxidized NADPH---hemoprotein reductase] + H2O (R01348, EC 1.14.14.80). Catalysed by long-chain fatty acid omega-monooxygenase: cyp2u1 (128517027).

[Modules complete in this genome]
beta-Oxidation, acyl-CoA synthesis (M00086)
beta-Oxidation (M00087)
